# RNA degradation - Cupriavidus malaysiensis
KEGG pathway cup03018
Organism: Cupriavidus malaysiensis (Prokaryotes > Bacteria > Betaproteobacteria > Cupriavidus)
Derived from the reference map by orthology, which does not show that the pathway is active here.
Only part of this genome's gene assignments is listed here.
Class: Genetic Information Processing > Folding, sorting and degradation

[Genes]
- BKK80_15070: RNA degradosome polyphosphate kinase [K00937; EC 2.7.4.1]
- BKK80_07210: polyribonucleotide nucleotidyltransferase [K00962; EC 2.7.7.8]
- BKK80_17805: poly(A) polymerase [K00970; EC 2.7.7.19]
- BKK80_08070: phosphopyruvate hydratase [K01689; EC 4.2.1.11]
- BKK80_19770: ATP-dependent DNA helicase RecQ [K03654; EC 5.6.2.4]
- BKK80_05945: chaperonin GroL [K04077; EC 5.6.1.7]
- BKK80_11300: chaperonin GroL [K04077; EC 5.6.1.7]
- BKK80_15660: ribonuclease E/G [K08300; EC 3.1.26.12]
- BKK80_04365: RNA helicase [K11927; EC 5.6.2.7]
- BKK80_16225: DEAD/DEAH box helicase [K11927; EC 5.6.2.7]
- BKK80_14700: ribonuclease R [K12573; EC 3.1.13.1]
- BKK80_00500: polyphosphate kinase 2 [K22468; EC 2.7.4.34]
- BKK80_05085: polyphosphate kinase 2 [K22468; EC 2.7.4.34]
- BKK80_22080: polyphosphate kinase 2 [K22468; EC 2.7.4.34]
